(S)-3-hydroxy-3-methylglutaryl-CoA degradation in Mangrovimicrobium sediminis

Class: Metabolic intermediate metabolism. Proteins placed by automatic annotation (unreviewed entries).

Sub-pathway: acetoacetate from (S)-3-hydroxy-3-methylglutaryl-CoA
Step 1 of 1: hydroxymethylglutaryl-CoA lyase (EC 4.1.3.4). Genes: E4634_02000 (A0A4Z0M7Q2)
  (3S)-3-hydroxy-3-methylglutaryl-CoA = acetoacetate + acetyl-CoA [RHEA:24404]
